Organism: Polyangium spumosum. Proteins placed by automatic annotation (unreviewed entries).

Sub-pathway: D-glyceraldehyde 3-phosphate and glycerone phosphate from D-glucose
Step 2 of 4: glucose-6-phosphate isomerase (EC 5.3.1.9). Genes: pgi (GF068_09985, A0A6N7PKC7)
  alpha-D-glucose 6-phosphate = beta-D-fructose 6-phosphate [RHEA:11816]
Step 3 of 4: diphosphate--fructose-6-phosphate 1-phosphotransferase (EC 2.7.1.90). Genes: pfp (GF068_20115, A0A6N7PQ71)
  beta-D-fructose 6-phosphate + diphosphate = beta-D-fructose 1,6-bisphosphate + phosphate + H(+) [RHEA:13613]
Step 3 of 4: 6-phosphofructokinase (EC 2.7.1.11). Genes: GF068_05570 (A0A6N7PGZ1), pfkA (GF068_34855, A0A6N7PYB2)
  beta-D-fructose 6-phosphate + ATP = beta-D-fructose 1,6-bisphosphate + ADP + H(+) [RHEA:16109]

Sub-pathway: D-glyceraldehyde 3-phosphate from glycerone phosphate
Step 1 of 1: triose-phosphate isomerase (EC 5.3.1.1). Genes: tpiA (GF068_11405, A0A6N7PQ92)
  D-glyceraldehyde 3-phosphate = dihydroxyacetone phosphate [RHEA:18585]

Sub-pathway: pyruvate from D-glyceraldehyde 3-phosphate
Step 2 of 5: phosphoglycerate kinase (EC 2.7.2.3). Genes: pgk (GF068_11400, A0A6N7PKT7)
  (2R)-3-phosphoglycerate + ATP = (2R)-3-phospho-glyceroyl phosphate + ADP [RHEA:14801]
Step 3 of 5: phosphoglycerate mutase (2,3-diphosphoglycerate-dependent) (EC 5.4.2.11); phosphoglycerate mutase (2,3-diphosphoglycerate-independent) (EC 5.4.2.12). Genes: gpmA (GF068_06090, A0A6N7PN15), GF068_35910 (A0A6N7Q4S5)
  (2R)-2-phosphoglycerate = (2R)-3-phosphoglycerate [RHEA:15901]
Step 4 of 5: phosphopyruvate hydratase (EC 4.2.1.11). Genes: eno (GF068_28740, A0A6N7PWH3)
  (2R)-2-phosphoglycerate = phosphoenolpyruvate + H2O [RHEA:10164]
Step 5 of 5: pyruvate kinase (EC 2.7.1.40). Genes: pyk (GF068_15515, A0A6N7PN39)
  pyruvate + ATP = phosphoenolpyruvate + ADP + H(+) [RHEA:18157]

Pathway: glycolysis (carbohydrate degradation) in Polyangium spumosum.
